A KEGG organism pathway
Organism: Vulpes vulpes (red fox) (Eukaryotes > Animals > Mammals > Carnivora)
Genes are placed on KEGG's reference pathway by orthology. The organism may not use every step.

[Interactions and regulation (reference wiring, genes placed by orthology)]
  Prostaglandin I2 activates ADRB1 group (ADRB1, ADRB2, DRD1, DRD5, ADORA2A, HTR4, HTR6, PTGER2, ADCYAP1R1, VIPR2, CRHR1, CRHR2, LHCGR, TSHR, MC2R, GLP1R, GPR119, FSHR, GIPR, NPR1).
  ADRB1 group activates GNAS/112932169 [GNAS].
  GNAS/112932169 [GNAS] activates ADCY1 group (ADCY1, ADCY2, ADCY3, ADCY4, ADCY5, ADCY6, ADCY7, ADCY8, ADCY9).
  ADCY1 group activates 3',5'-Cyclic AMP.
  3',5'-Cyclic AMP activates HCN2, CNGA1 group (CNGA1, CNGA2, CNGA3, CNGA4, CNGB1, CNGB3), RAPGEF3/RAPGEF4, PRKACA/PRKACB and POPDC1/POPDC2/POPDC3.
  RAPGEF3/RAPGEF4 activates RRAS/RRAS2, MAPK9/MAPK8/MAPK10 and RAP1A/RAP1B.
  RRAS/RRAS2 activates PLD2/PLD1 and PLCE1.
  PLCE1 activates Diacylglycerol and D-myo-Inositol 1,4,5-trisphosphate.
  PLD2/PLD1 activates Phosphatidate.
  RAP1A/RAP1B activates PLCE1, TIAM1, VAV2/VAV1/VAV3, ARAP3, AFDN, PIK3CD group (PIK3CD, PIK3CA, PIK3CB, PIK3R2, PIK3R3, PIK3R1), BRAF and RAF1.
  VAV2/VAV1/VAV3 activates RAC1/RAC2/RAC3.
  RAC1/RAC2/RAC3 activates PAK1.
  TIAM1 activates RAC1/RAC2/RAC3.
  ARAP3 inhibits RHOA.
  BRAF activates MAP2K2 by phosphorylation.
  MAP2K2 activates MAPK1/MAPK3 by phosphorylation.
  MAPK1/MAPK3 activates CREB1 group (CREB1, CREB3L2, CREB3L4, CREB3L1, CREB3, CREB3L3, CREB5) by phosphorylation.
  CREB1 group induces expression of BDNF, FOS and JUN.
  RAF1 activates MAP2K2 by phosphorylation.
  PIK3CD group indirectly activates AKT3/AKT2/AKT1.
  PRKACA/PRKACB activates SOX9 and ORAI1.
  PRKACA/PRKACB inhibits BAD, RHOA, NFATC1, GLI3 and RAF1 by phosphorylation.
  PRKACA/PRKACB activates PPP1R1B, the complex of CREBBP/EP300 + CREB1 group, the complex of NFKB1/RELA + NFKBIA, PPARA, PLN, RYR2, GRIN1 group (GRIN1, GRIN2A, GRIN2B, GRIN2C, GRIN2D, GRIN3A, GRIN3B), GRIA1 group (GRIA1, GRIA2, GRIA3, GRIA4), CFTR, FXYD1, SLC9A1, ATP2B3 group (ATP2B3, ATP2B4, ATP2B1, ATP2B2), CACNA1C group (CACNA1C, CACNA1D, CACNA1F, CACNA1S), PDE3A group (PDE3A, PDE3B, PDE4B, PDE4A, PDE4C, PDE4D, PDE10A), LIPE and TNNI3 by phosphorylation.
  PPP1R1B inhibits PPP1CA/PPP1CB/PPP1CC.
  PPP1CA/PPP1CB/PPP1CC inhibits CREB1 group.
  GLI3 induces expression of GLI1, PTCH1 and HHIP.
  NFATC1 induces expression of F2R.
  PPARA induces expression of ACOX3/ACOX1.
  SOX9 induces expression of AMH.
  RHOA activates ROCK1/ROCK2.
  ROCK1/ROCK2 inhibits PPP1R12A by phosphorylation.
  PPP1R12A inhibits MYL9 by dephosphorylation.
  FXYD1 binds ATP1A1 group (ATP1A1, ATP1A3, ATP1B1, ATP1B2, ATP1B4, ATP1B3, FXYD2, 112910077 [ATP1A], 112910081 [ATP1A]).
  POPDC1/POPDC2/POPDC3 binds KCNK2.
  Oleoylethanolamide activates ADRB1 group.
  L-Adrenaline activates ADRB1 group and ADRB2 group (ADRB2, HTR1A, HTR1E, HTR1F, HTR1B, HTR1D, CHRM1, CHRM2, DRD2, GABBR1, GABBR2, ADORA1, EDNRA, NPY1R, SSTR1, SSTR2, SSTR5, HCAR1, HCAR2, FFAR2, SUCNR1, PTGER3, OXTR, GHSR, 112928328 [FFAR2]).
  ADRB2 group activates GNAI2/GNAI3/GNAI1.
  GNAI2/GNAI3/GNAI1 inhibits ADCY1 group.
  VIP activates ADRB1 group.
  GCG activates ADRB1 group.
  GPHA2/GPHB5 activates ADRB1 group.
  L-Noradrenaline activates ADRB1 group and ADRB2 group.
  CGA/TSHB activates ADRB1 group.
  GIP activates ADRB1 group.
  NPPA activates ADRB1 group.
  CRH activates ADRB1 group.
  CGA/FSHB activates ADRB1 group.
  ADCYAP1 activates ADRB1 group.
  POMC activates ADRB1 group.
  CGA/LHB activates ADRB1 group.
  Serotonin activates ADRB1 group and ADRB2 group.
  HCO3- activates ADCY10/112914158 [ADCY10].
  ADCY10/112914158 [ADCY10] activates 3',5'-Cyclic AMP.
  Calcium cation activates ADCY10/112914158 [ADCY10].
  Dopamine activates ADRB1 group and ADRB2 group.
  3-Hydroxyoctanoate activates ADRB2 group.
  4-Aminobutanoate activates ADRB2 group.
  EDN1/EDN2/EDN3 activates ADRB2 group.
  (S)-Lactate activates ADRB2 group.
  SST activates ADRB2 group.
  Adenosine activates ADRB1 group and ADRB2 group.
  Acetylcholine activates ADRB2 group.
  (R)-3-Hydroxybutanoate activates ADRB2 group.
  Succinate activates ADRB2 group.
  Prostaglandin E2 activates ADRB1 group and ADRB2 group.
  NPY activates ADRB2 group.
  GHRL activates ADRB2 group.
  Calcium cation activates CALM1 group (CALM1, CALML5, CALM2, CALML6, CALML4, CALM3, CALML3, 112927180 [CALM]).
  CALM1 group activates ADCY1 group.
  CAMK2B group (CAMK2B, CAMK2G, CAMK2A, CAMK2D, CAMK4) inhibits ADCY1 group.
  CAMK2B group inhibits PDE3A group by phosphorylation.
  NFKB1/RELA induces expression of AMH.

[Genes]
  ACOX3 (112920542): peroxisomal acyl-coenzyme A oxidase 3 [K00232; EC 1.3.3.6]
  ACOX1 (112920813): peroxisomal acyl-coenzyme A oxidase 1 isoform X1 [K00232; EC 1.3.3.6]
  PIK3CD (112924665): phosphatidylinositol 4,5-bisphosphate 3-kinase catalytic subunit delta isoform [K00922; EC 2.7.1.153]
  PIK3CA (112926217): phosphatidylinositol 4,5-bisphosphate 3-kinase catalytic subunit alpha isoform [K00922; EC 2.7.1.153]
  PIK3CB (112934961): phosphatidylinositol 4,5-bisphosphate 3-kinase catalytic subunit beta isoform [K00922; EC 2.7.1.153]
  PLD2 (112924795): LOW QUALITY PROTEIN: phospholipase D2 [K01115; EC 3.1.4.4]
  PLD1 (112926674): phospholipase D1 isoform X1 [K01115; EC 3.1.4.4]
  FXYD2 (112920357): sodium/potassium-transporting ATPase subunit gamma isoform X1 [K01538]
  112910077: sodium/potassium-transporting ATPase subunit alpha-2 [K01539; EC 7.2.2.13]
  112910081: sodium/potassium-transporting ATPase subunit alpha-4 [K01539; EC 7.2.2.13]
  ATP1A1 (112916773): sodium/potassium-transporting ATPase subunit alpha-1 [K01539; EC 7.2.2.13]
  ATP1A3 (112931443): sodium/potassium-transporting ATPase subunit alpha-3 [K01539; EC 7.2.2.13]
  ATP1B1 (112923490): sodium/potassium-transporting ATPase subunit beta-1 [K01540]
  ATP1B2 (112924852): sodium/potassium-transporting ATPase subunit beta-2 [K01540]
  ATP1B4 (112934460): protein ATP1B4 isoform X1 [K01540]
  ATP1B3 (112934973): sodium/potassium-transporting ATPase subunit beta-3 [K01540]
  BAD (112924315): bcl2-associated agonist of cell death [K02158]
  CALM1 (112907343): calmodulin-1 [K02183]
  CALML5 (112907557): calmodulin-like protein 5 [K02183]
  CALM2 (112915227): calmodulin-2 [K02183]
  CALML6 (112926172): calmodulin-like protein 6 isoform X1 [K02183]
  112927180: calmodulin-alpha-like [K02183]
  CALML4 (112930936): calmodulin-like protein 4 [K02183]
  CALM3 (112931188): calmodulin-3 [K02183]
  CALML3 (112933710): calmodulin-like protein 3 [K02183]
  NFKB1 (112908352): nuclear factor NF-kappa-B p105 subunit isoform X1 [K02580]
  PIK3R2 (112913170): phosphatidylinositol 3-kinase regulatory subunit beta [K02649]
  PIK3R3 (112914774): phosphatidylinositol 3-kinase regulatory subunit gamma isoform X1 [K02649]
  PIK3R1 (112935820): phosphatidylinositol 3-kinase regulatory subunit alpha isoform X1 [K02649]
  F2R (112919743): proteinase-activated receptor 1 [K03914]
  CHRM1 (112924347): muscarinic acetylcholine receptor M1 [K04129]
  CHRM2 (112908890): muscarinic acetylcholine receptor M2 [K04130]
  ADRB1 (112914728): LOW QUALITY PROTEIN: beta-1 adrenergic receptor [K04141]
  ADRB2 (112927528): beta-2 adrenergic receptor [K04142]
  DRD1 (112925992): D(1A) dopamine receptor [K04144]
  DRD2 (112925994): D(2) dopamine receptor isoform X1 [K04145]
  HTR1A (112907774): 5-hydroxytryptamine receptor 1A [K04153]
  HTR1E (112908402): 5-hydroxytryptamine receptor 1E [K04153]
  HTR1F (112912167): LOW QUALITY PROTEIN: 5-hydroxytryptamine receptor 1F [K04153]
  HTR1B (112926373): 5-hydroxytryptamine receptor 1B [K04153]
  HTR1D (112930174): 5-hydroxytryptamine receptor 1D [K04153]
  HTR4 (112927535): 5-hydroxytryptamine receptor 4 isoform X1 [K04160]
  HTR6 (112929709): 5-hydroxytryptamine receptor 6 [K04162]
  EDNRA (112934681): endothelin-1 receptor [K04197]
  MC2R (112919184): adrenocorticotropic hormone receptor [K04200]
  NPY1R (112926927): neuropeptide Y receptor type 1 [K04204]
  SSTR1 (112935340): somatostatin receptor type 1 isoform X1 [K04217]
  SSTR2 (112920756): somatostatin receptor type 2 isoform X1 [K04218]
  SSTR5 (112909122): somatostatin receptor type 5 [K04221]
  OXTR (112933724): oxytocin receptor [K04229]
  FSHR (112915340): follicle-stimulating hormone receptor isoform X1 [K04247]
  LHCGR (112915393): lutropin-choriogonadotropic hormone receptor [K04248]
  TSHR (112934899): thyrotropin receptor isoform X1 [K04249]
  PTGER2 (112921431): prostaglandin E2 receptor EP2 subtype [K04259]
  PTGER3 (112934614): prostaglandin E2 receptor EP3 subtype [K04260]
  ADORA1 (112934507): adenosine receptor A1 [K04265]
  ADORA2A (112907458): adenosine receptor A2a [K04266]
  GHSR (112926676): growth hormone secretagogue receptor type 1 [K04284]
  112928328: free fatty acid receptor 2 [K04328]
  FFAR2 (112928525): free fatty acid receptor 2 [K04328]
  PRKACA (112908063): cAMP-dependent protein kinase catalytic subunit alpha [K04345; EC 2.7.11.11]
  PRKACB (112924478): cAMP-dependent protein kinase catalytic subunit beta isoform X1 [K04345; EC 2.7.11.11]
  RAPGEF4 (112916400): rap guanine nucleotide exchange factor 4 isoform X1 [K04351]
  RAP1A (112907935): ras-related protein Rap-1A [K04353]
  BDNF (112935019): brain-derived neurotrophic factor [K04355]
  BRAF (112907060): serine/threonine-protein kinase B-raf isoform X1 [K04365; EC 2.7.11.1]
  RAF1 (112933694): RAF proto-oncogene serine/threonine-protein kinase isoform X1 [K04366; EC 2.7.11.1]
  MAP2K2 (112935545): dual specificity mitogen-activated protein kinase kinase 2 [K04369; EC 2.7.12.2]
  MAPK1 (112907501): mitogen-activated protein kinase 1 [K04371; EC 2.7.11.24]
  MAPK3 (112929340): mitogen-activated protein kinase 3 [K04371; EC 2.7.11.24]
  FOS (112927292): proto-oncogene c-Fos [K04379]
  RAC1 (112910012): ras-related C3 botulinum toxin substrate 1 [K04392]
  PAK1 (112928622): serine/threonine-protein kinase PAK 1 [K04409; EC 2.7.11.1]
  MAPK9 (112911881): mitogen-activated protein kinase 9 isoform X1 [K04440; EC 2.7.11.24]
  MAPK8 (112913098): mitogen-activated protein kinase 8 isoform X1 [K04440; EC 2.7.11.24]
  MAPK10 (112919676): mitogen-activated protein kinase 10 isoform X1 [K04440; EC 2.7.11.24]
  NFATC1 (112919341): nuclear factor of activated T-cells, cytoplasmic 1 isoform X1 [K04446]
  JUN (112926091): LOW QUALITY PROTEIN: transcription factor AP-1 [K04448]
  AKT3 (112923528): RAC-gamma serine/threonine-protein kinase isoform X1 [K04456; EC 2.7.11.1]
  AKT2 (112928376): RAC-beta serine/threonine-protein kinase [K04456; EC 2.7.11.1]
  AKT1 (112930303): RAC-alpha serine/threonine-protein kinase isoform X1 [K04456; EC 2.7.11.1]
  CREBBP (112923265): CREB-binding protein isoform X1 [K04498; EC 2.3.1.48]
  EP300 (112934069): histone acetyltransferase p300 isoform X1 [K04498; EC 2.3.1.48]
  RHOA (112911519): transforming protein RhoA [K04513]
  ROCK1 (112925736): rho-associated protein kinase 1 isoform X1 [K04514; EC 2.7.11.39]
  CAMK2B (112911701): calcium/calmodulin-dependent protein kinase type II subunit beta [K04515; EC 2.7.11.17]
  CAMK2G (112924513): calcium/calmodulin-dependent protein kinase type II subunit gamma isoform X1 [K04515; EC 2.7.11.17]
  CAMK2A (112927337): calcium/calmodulin-dependent protein kinase type II subunit alpha isoform X1 [K04515; EC 2.7.11.17]
  CAMK2D (112931026): calcium/calmodulin-dependent protein kinase type II subunit delta isoform X1 [K04515; EC 2.7.11.17]
  CRHR1 (112920686): corticotropin-releasing factor receptor 1 isoform X1 [K04578]
  CRHR2 (112935401): corticotropin-releasing factor receptor 2 isoform X1 [K04579]
  GIPR (112931183): gastric inhibitory polypeptide receptor [K04580]
  GLP1R (112914154): glucagon-like peptide 1 receptor [K04581]
  ADCYAP1R1 (112935402): pituitary adenylate cyclase-activating polypeptide type I receptor isoform X1 [K04587]
  VIPR2 (112916177): vasoactive intestinal polypeptide receptor 2 [K04590]
  GABBR1 (112912141): gamma-aminobutyric acid type B receptor subunit 1 isoform X1 [K04615]
  GABBR2 (112930871): gamma-aminobutyric acid type B receptor subunit 2 [K04615]
  GNAI2 (112911158): guanine nucleotide-binding protein G(i) subunit alpha-2 isoform X1 [K04630]
  GNAI3 (112918267): guanine nucleotide-binding protein G(k) subunit alpha [K04630]
  GNAI1 (112925393): guanine nucleotide-binding protein G(i) subunit alpha-1 isoform X1 [K04630]
  GNAS (112932168): guanine nucleotide-binding protein G(s) subunit alpha isoforms XLas isoform X1 [K04632]
  112932169: neuroendocrine secretory protein 55 [K04632]
  AMH (112935532): anti-mullerian hormone [K04665]
  NFKBIA (112935347): NF-kappa-B inhibitor alpha [K04734]
  RELA (112924254): transcription factor p65 isoform X1 [K04735]
  CACNA1C (112917426): voltage-dependent L-type calcium channel subunit alpha-1C isoform X1 [K04850]
  CACNA1D (112910069): voltage-dependent L-type calcium channel subunit alpha-1D isoform X1 [K04851]
  CACNA1F (112907237): voltage-dependent L-type calcium channel subunit alpha-1F isoform X1 [K04853]
  CACNA1S (112934538): voltage-dependent L-type calcium channel subunit alpha-1S [K04857]
  KCNK2 (112921786): potassium channel subfamily K member 2 isoform X1 [K04913]
  CNGA1 (112933392): cyclic nucleotide gated channel alpha 1 [K04948]
  CNGA2 (112909785): cyclic nucleotide gated channel alpha 2 [K04949]
  CNGA3 (112915179): cyclic nucleotide gated channel alpha 3 [K04950]
  CNGA4 (112910867): cyclic nucleotide gated channel alpha 4 [K04951]
  CNGB1 (112929657): cyclic nucleotide gated channel beta 1 [K04952]
  CNGB3 (112932010): cyclic nucleotide gated channel beta 3 [K04953]
  HCN2 (112935501): hyperpolarization activated cyclic nucleotide-gated potassium channel 2 [K04955]
  RYR2 (112927407): ryanodine receptor 2 [K04962]
  CFTR (112929896): cystic fibrosis transmembrane conductance regulator [K05031; EC 5.6.1.6]
  GRIA1 (112927052): glutamate receptor 1 [K05197]
  GRIA2 (112926917): glutamate receptor 2 isoform X1 [K05198]
  GRIA3 (112934436): glutamate receptor 3 isoform X1 [K05199]
  GRIA4 (112925947): glutamate receptor 4 isoform X1 [K05200]
  GRIN1 (112911422): glutamate receptor ionotropic, NMDA 1 isoform X1 [K05208]
  GRIN2A (112923309): glutamate receptor ionotropic, NMDA 2A [K05209]
  GRIN2B (112917264): glutamate receptor ionotropic, NMDA 2B [K05210]
  GRIN2C (112920657): glutamate receptor ionotropic, NMDA 2C [K05211]
  GRIN2D (112931519): glutamate receptor ionotropic, NMDA 2D [K05212]
  GRIN3A (112930769): glutamate receptor ionotropic, NMDA 3A isoform X1 [K05213]
  GRIN3B (112935511): glutamate receptor ionotropic, NMDA 3B [K05214]
  EDN3 (112932237): endothelin-3 isoform X1 [K05227]
  POMC (112908494): LOW QUALITY PROTEIN: pro-opiomelanocortin [K05228]
  NPY (112915714): pro-neuropeptide Y [K05232]
  SST (112926191): somatostatin [K05237]
  FSHB (112935018): follitropin subunit beta [K05250]
  TSHB (112916831): thyrotropin subunit beta [K05251]
  GHRL (112933719): appetite-regulating hormone isoform X1 [K05254]
  CRH (112929833): corticoliberin [K05256]
  GIP (112918128): gastric inhibitory polypeptide [K05258]
  GCG (112916532): glucagon [K05259]
  ADCYAP1 (112925746): pituitary adenylate cyclase-activating polypeptide [K05262]
  VIP (112919532): VIP peptides isoform X1 [K05264]
  ABCC4 (112923780): ATP-binding cassette, subfamily C (CFTR/MRP), member 4 [K05673]
  AFDN (112932947): afadin isoform X1 [K05702]
  VAV2 (112906971): guanine nucleotide exchange factor VAV2 isoform X1 [K05730]
  VAV1 (112911843): proto-oncogene vav [K05730]
  VAV3 (112918233): guanine nucleotide exchange factor VAV3 isoform X1 [K05730]
  TIAM1 (112909492): T-lymphoma invasion and metastasis-inducing protein 1 isoform X1 [K05731]
  SLC9A1 (112931659): sodium/hydrogen exchanger 1 [K05742]
  DRD5 (112922544): D(1B) dopamine receptor [K05840]
  ATP2B3 (112911488): plasma membrane calcium-transporting ATPase 3 isoform X1 [K05850; EC 7.2.2.10]
  ATP2B4 (112914411): plasma membrane calcium-transporting ATPase 4 isoform X1 [K05850; EC 7.2.2.10]
  ATP2B1 (112914901): plasma membrane calcium-transporting ATPase 1 isoform X1 [K05850; EC 7.2.2.10]
  ATP2B2 (112933678): plasma membrane calcium-transporting ATPase 2 [K05850; EC 7.2.2.10]
  PLN (112922761): cardiac phospholamban [K05852]
  ATP2A3 (112911398): sarcoplasmic/endoplasmic reticulum calcium ATPase 3 isoform X1 [K05853; EC 7.2.2.10]
  ATP2A1 (112929189): sarcoplasmic/endoplasmic reticulum calcium ATPase 1 isoform X1 [K05853; EC 7.2.2.10]
  ATP2A2 (112935193): sarcoplasmic/endoplasmic reticulum calcium ATPase 2 [K05853; EC 7.2.2.10]
  PLCE1 (112913979): 1-phosphatidylinositol 4,5-bisphosphate phosphodiesterase epsilon-1 [K05860; EC 3.1.4.11]
  CAMK4 (112915439): calcium/calmodulin-dependent protein kinase type IV [K05869; EC 2.7.11.17]
  CREB1 (112922611): cyclic AMP-responsive element-binding protein 1 isoform X1 [K05870]
  PTCH1 (112908731): patched 1 [K06225]
  GLI3 (112925813): zinc finger protein GLI3 [K06230]
  HHIP (112934672): hedgehog interacting protein [K06231]
  PPP1CA (112924187): serine/threonine-protein phosphatase PP1-alpha catalytic subunit [K06269; EC 3.1.3.16]
  PPP1CB (112933024): serine/threonine-protein phosphatase PP1-beta catalytic subunit [K06269; EC 3.1.3.16]
  PPP1CC (112935190): serine/threonine-protein phosphatase PP1-gamma catalytic subunit isoform X1 [K06269; EC 3.1.3.16]
  PPP1R12A (112914878): protein phosphatase 1 regulatory subunit 12A isoform X1 [K06270]
  LIPE (112931218): hormone-sensitive lipase [K07188; EC 3.1.1.79]
  PPARA (112935821): peroxisome proliferator-activated receptor alpha [K07294]
  RRAS (112931379): ras-related protein R-Ras [K07829]
  RRAS2 (112927048): ras-related protein R-Ras2 isoform X1 [K07830]
  RAP1B (112922290): ras-related protein Rap-1b [K07836]
  RAC2 (112929159): ras-related C3 botulinum toxin substrate 2 [K07860]
  RAC3 (112920582): ras-related C3 botulinum toxin substrate 3 [K07861]
  RAPGEF3 (112921075): rap guanine nucleotide exchange factor 3 isoform X1 [K08014]
  ADCY1 (112911455): adenylate cyclase type 1 [K08041; EC 4.6.1.1]
  ADCY2 (112934273): adenylate cyclase type 2 [K08042; EC 4.6.1.1]
  ADCY3 (112908545): adenylate cyclase type 3 [K08043; EC 4.6.1.1]
  ADCY4 (112926558): adenylate cyclase type 4 isoform X1 [K08044; EC 4.6.1.1]
  ADCY5 (112913504): adenylate cyclase type 5 [K08045; EC 4.6.1.1]
  ADCY6 (112921089): adenylate cyclase type 6 [K08046; EC 4.6.1.1]
  ADCY7 (112929565): adenylate cyclase type 7 [K08047; EC 4.6.1.1]
  ADCY8 (112915982): adenylate cyclase type 8 isoform X1 [K08048; EC 4.6.1.1]
  ADCY9 (112923266): adenylate cyclase type 9 [K08049; EC 4.6.1.1]
  HCAR1 (112933857): hydroxycarboxylic acid receptor 1 [K08401]
  HCAR2 (112933811): hydroxycarboxylic acid receptor 2/3 [K08402]
  GPR119 (112934633): glucose-dependent insulinotropic receptor [K08424]
  LHB (112931378): lutropin subunit beta [K08521]
  CGA (112908403): glycoprotein hormones alpha chain [K08522]
  CREB5 (112915694): cyclic AMP-responsive element-binding protein 5 [K09047]
  CREB3L2 (112908881): cyclic AMP-responsive element-binding protein 3-like protein 2 [K09048]
  CREB3L4 (112918871): cyclic AMP-responsive element-binding protein 3-like protein 4 isoform X1 [K09048]
  CREB3L1 (112924095): cyclic AMP-responsive element-binding protein 3-like protein 1 [K09048]
  CREB3 (112930843): cyclic AMP-responsive element-binding protein 3 isoform X1 [K09048]
  CREB3L3 (112935546): cyclic AMP-responsive element-binding protein 3-like protein 3 [K09048]
  SUCNR1 (112932825): succinate receptor 1 [K10042]
  112914158: adenylate cyclase type 10-like [K11265; EC 4.6.1.1]
  ADCY10 (112923501): adenylate cyclase type 10 [K11265; EC 4.6.1.1]
  TNNI3 (112909344): troponin I, cardiac muscle [K12044]
  NPR1 (112918863): atrial natriuretic peptide receptor 1 isoform X1 [K12323; EC 4.6.1.2]
  NPPA (112929727): natriuretic peptides A [K12334]
  ARAP3 (112934640): arf-GAP with Rho-GAP domain, ANK repeat and PH domain-containing protein 3 [K12490]
  MYL9 (112928190): myosin regulatory light polypeptide 9 [K12755]
  PDE4B (112907877): cAMP-specific 3',5'-cyclic phosphodiesterase 4B isoform X1 [K13293; EC 3.1.4.53]
  PDE4A (112908189): cAMP-specific 3',5'-cyclic phosphodiesterase 4A isoform X1 [K13293; EC 3.1.4.53]
  PDE4C (112913090): cAMP-specific 3',5'-cyclic phosphodiesterase 4C isoform X1 [K13293; EC 3.1.4.53]
  PDE4D (112935316): cAMP-specific 3',5'-cyclic phosphodiesterase 4D isoform X1 [K13293; EC 3.1.4.53]
  PDE3B (112926998): cGMP-inhibited 3',5'-cyclic phosphodiesterase B [K13296; EC 3.1.4.17]
  FXYD1 (112928551): FXYD domain-containing ion transport regulator 1 [K13360]
  PPP1R1B (112917784): protein phosphatase 1 regulatory subunit 1B [K15494]
  ORAI1 (112935218): calcium release-activated calcium channel protein 1 [K16056]
  EDN1 (112920459): endothelin-1 [K16366]
  EDN2 (112908267): LOW QUALITY PROTEIN: endothelin-2 [K16367]
  GLI1 (112922345): zinc finger protein GLI1 [K16797]
  ROCK2 (112927709): rho-associated protein kinase 2 isoform X1 [K17388; EC 2.7.11.39]
  SOX9 (112920753): transcription factor SOX9 (SOX group E) [K18435]
  PDE10A (112932957): cAMP and cAMP-inhibited cGMP 3',5'-cyclic phosphodiesterase 10A [K18438; EC 3.1.4.17, 3.1.4.35]
  PDE3A (112917482): cGMP-inhibited 3',5'-cyclic phosphodiesterase A [K19021; EC 3.1.4.17]
  POPDC1 (112925136): blood vessel epicardial substance [K21108]
  GPHA2 (112924035): glycoprotein hormone alpha-2 [K25483]
  GPHB5 (112921343): glycoprotein hormone beta-5 [K25484]
  POPDC2 (112913465): LOW QUALITY PROTEIN: popeye domain-containing protein 2 [K26206]
  POPDC3 (112925137): popeye domain-containing protein 3 [K26207]

This pathway is cAMP signaling pathway - Vulpes vulpes (red fox).
KEGG pathway vvp04024
Class: Environmental Information Processing > Signal transduction
